# Redox homeostasis > thiol-based redox regulation > thioredoxin reductase activities

Organism: Solanum tuberosum
Source: MapMan bin assignment (PLAZA 5.0)

Redox homeostasis > thiol-based redox regulation > thioredoxin reductase activities > NADPH-dependent thioredoxin reductase (5):
- LOC102585390 (thioredoxin reductase NTRC-like)
- LOC102598915 (thioredoxin reductase 2-like)
- LOC102599463 (thioredoxin reductase NTRB-like)
- PGSC0003DMG401027256
- PGSC0003DMG402027256

Redox homeostasis > thiol-based redox regulation > thioredoxin reductase activities > ferredoxin-dependent thioredoxin reductase (FTR) complex (1):
LOC102583051

Identifier: 10.4.1
Parent bin: Redox homeostasis > thiol-based redox regulation
Child terms with annotated genes: Redox homeostasis > thiol-based redox regulation > thioredoxin reductase activities > NADPH-dependent thioredoxin reductase (5); Redox homeostasis > thiol-based redox regulation > thioredoxin reductase activities > ferredoxin-dependent thioredoxin reductase (FTR) complex (1)
